UDP-N-acetyl-D-galactosamine biosynthesis III in Corynebacterium pseudopelargi
Subsystem of Corynebacterium-Pseudopelargi (paromita98/RECONSTRUCTION-OF-GENOME-SCALE-METABOLIC-MODEL), a genome-scale metabolic model of Corynebacterium pseudopelargi. It holds 6 reactions and 2 genes.

reaction | equation | compartment | EC | gene rule | PMID
D-glucose-6-phosphate aldose-ketose-isomerase | D-glucose-6-phosphate <-> D-fructose-6-phosphate | cytosol | 5.3.1.9 | NZ_CP033898_1_1668844_1670478 | -
L-glutamine:D-fructose-6-phosphate isomerase (deaminating) | L-Glutamine + D-fructose-6-phosphate <-> L-Glutamate + D-Glucosamine phosphate | cytosol | 2.6.1.16, 5.3.1.19 | NZ_CP033898_1_690604_692472 | -
L-glutamine:D-fructose-6-phosphate isomerase (deaminating) | L-Glutamine + 6-O-phosphonato-beta-D-fructofuranose <-> L-Glutamate + D-Glucosamine phosphate | cytosol | 2.6.1.16, 5.3.1.19 | NZ_CP033898_1_690604_692472 | -
beta-D-Glucose 6-phosphate ketol-isomerase | beta-D-Glucose 6-phosphate <-> D-fructose-6-phosphate | cytosol | 5.3.1.9 | NZ_CP033898_1_1668844_1670478 | -
alpha-D-Glucose 6-phosphate ketol-isomerase | D-glucose-6-phosphate <-> beta-D-Glucose 6-phosphate | cytosol | 5.3.1.9 | NZ_CP033898_1_1668844_1670478 | -
alpha-D-Glucose 6-phosphate ketol-isomerase | 6-O-phosphonato-alpha-D-glucopyranose <-> 6-O-phosphonato-beta-D-fructofuranose | cytosol | 5.3.1.9 | NZ_CP033898_1_1668844_1670478 | -

Genes: NZ_CP033898_1_690604_692472, NZ_CP033898_1_1668844_1670478